Protein glycosylation in Nocardia transvalensis

Class: Protein modification. Proteins placed by automatic annotation (unreviewed entries).

Other members. Genes: BJY24_001608 (A0A7W9PB37)
